Steroid biosynthesis - Cyanobacterium aponinum
KEGG pathway can00100
Organism: Cyanobacterium aponinum (Prokaryotes > Bacteria > Cyanobacteriota > Cyanobacterium)
Derived from the reference map by orthology, which does not show that the pathway is active here.
Class: Metabolism > Lipid metabolism

## Reactions
  trans,trans-Farnesyl diphosphate => Presqualene diphosphate. 2 trans,trans-Farnesyl diphosphate <=> Diphosphate + Presqualene diphosphate (R00702, EC 2.5.1.21). Catalysed by farnesyl-diphosphate farnesyltransferase: Cyan10605_1983.
  Presqualene diphosphate => Squalene. Presqualene diphosphate + NADPH + H+ <=> Diphosphate + Squalene + NADP+ (R02872, EC 2.5.1.21). Catalysed by farnesyl-diphosphate farnesyltransferase: Cyan10605_1983.
